Organism: Psychroflexus torquis ATCC 700755. Proteins placed by automatic annotation (unreviewed entries).

Sub-pathway: dUMP from dCTP (dUTP route)
Step 2 of 2: dUTP diphosphatase (EC 3.6.1.23). Genes: dut (P700755_001721, K4ISY3)
  dUTP + H2O = dUMP + diphosphate + H(+) [RHEA:10248]

Pathway: dUMP biosynthesis (pyrimidine metabolism) in Psychroflexus torquis ATCC 700755.
